Organism: Paraburkholderia eburnea. Proteins placed by automatic annotation (unreviewed entries).

Sub-pathway: alpha-ribazole from 5,6-dimethylbenzimidazole
Step 1 of 2: nicotinate-nucleotide--dimethylbenzimidazole phosphoribosyltransferase (EC 2.4.2.21). Genes: cobT (B0G62_101224, A0A2S4MML4)
  5,6-dimethylbenzimidazole + nicotinate beta-D-ribonucleotide = alpha-ribazole 5'-phosphate + nicotinate + H(+) [RHEA:11196]

Pathway: alpha-ribazole biosynthesis (nucleoside biosynthesis) in Paraburkholderia eburnea.
